DNA damage response > nonhomologous end-joining (NHEJ) repair > Ku70-Ku80 helicase complex
Oryza sativa ssp. indica, MapMan bin assignment (PLAZA 5.0)

Identifier: 14.4.1
Parent bin: DNA damage response > nonhomologous end-joining (NHEJ) repair
Child terms with annotated genes: DNA damage response > nonhomologous end-joining (NHEJ) repair > Ku70-Ku80 helicase complex > component KU70 (1); DNA damage response > nonhomologous end-joining (NHEJ) repair > Ku70-Ku80 helicase complex > component KU80 (1)

DNA damage response > nonhomologous end-joining (NHEJ) repair > Ku70-Ku80 helicase complex > component KU70 (1):
OsR498G0713643700.01

DNA damage response > nonhomologous end-joining (NHEJ) repair > Ku70-Ku80 helicase complex > component KU80 (1):
- OsR498G0307391700.01
